Pyrimidine catabolism in Salmonella enterica subsp enterica serovar Agona str 01 O 05
Subsystem of AGORA2 Salmonella enterica subsp enterica serovar Agona str 01 O 05, a genome-scale metabolic model of Salmonella enterica subsp enterica serovar Agona str 01 O 05, version 2.01. It holds 16 reactions and 21 genes.

1. ATP:2-deoxy-5-hydroxymethylcytidine-5-diphosphate phosphotransferase
   2-Deoxy-5-hydroxymethylcytidine-5-diphosphate + ATP ⇌ 2-Deoxy-5-hydroxymethylcytidine-5-triphosphate + ADP  (cytosol)
   Genes: WP_000963846.1

2. Cytosine Deaminase, EC 3.5.4.1
   cytosine + H2O + H+ → Ammonium + uracil  (cytosol)
   Genes: SA01_RS11230 or WP_001180680.1

3. Pyrimidine-Nucleoside Phosphorylase (Uracil), EC 2.4.2.2, 2.4.2.3
   phosphate + Uridine ⇌ alpha-D-Ribose 1-phosphate + uracil  (cytosol)
   Genes: WP_000045169.1 or WP_001182428.1 or SA01_RS24510

4. dCTP aminohydrolase (dUMP-forming)
   dCTP + 2 H2O → dUMP + Ammonium + Diphosphate  (cytosol)
   Genes: WP_000553527.1 or SA01_RS27125

5. 5-Nucleotidase (dUMP), EC 3.1.3.5, 3.1.3.89
   dUMP + H2O → Deoxyuridine + phosphate  (cytosol)
   Genes: (SA01_RS23555 or SA01_RS16250 or SA01_RS21530) or SA01_RS07525

6. Dihydropyrimidinase (5, 6-Dihydrouracil), EC 3.5.2.2
   5,6-dihydrouracil + H2O → N-carbamoyl-beta-alaninate + H+  (cytosol)
   Genes: SA01_RS12100

7. Dihydropyrimidinase (Dihydrothymine), EC 3.5.2.2
   5,6-dihydrothymine + H2O → 3-Ureidoisobutyrate + H+  (cytosol)
   Genes: SA01_RS12100

8. DUTP Diphosphatase, EC 3.6.1.-, 3.6.1.23, 3.6.1.9
   dUTP + H2O → dUMP + H+ + Diphosphate  (cytosol)
   Genes: (SA01_RS22060 or WP_000976078.1) or (WP_001747665.1 or SA01_RS25425 or WP_001281933.1)

9. 5-Methylcytosine aminohydrolase, EC 3.5.4.1
   5-Methylcytosine + H2O + H+ → Ammonium + Thymine  (cytosol)
   Genes: SA01_RS11230 or WP_001180680.1

10. Thymidine Phosphorylase, EC 2.4.2.2, 2.4.2.4
   phosphate + Thymidine ⇌ 2-Deoxy-D-ribose 1-phosphate + Thymine  (cytosol)
   Genes: WP_000477840.1 or SA01_RS23240

11. 5-Nucleotidase (UMP), EC 3.1.3.5
   H2O + UMP → phosphate + Uridine  (cytosol)
   Genes: SA01_RS16250 or SA01_RS21530 or SA01_RS23555

12. 5-Nucleotidase (dCMP), EC 3.1.3.5, 3.1.3.89
   dCMP + H2O → Deoxycytidine + phosphate  (cytosol)
   Genes: SA01_RS21530 or SA01_RS16250 or SA01_RS23555

13. Deoxycytidine Deaminase, EC 3.5.4.5
   Deoxycytidine + H2O + H+ → Deoxyuridine + Ammonium  (cytosol)
   Genes: (WP_000553527.1 or SA01_RS27125) or SA01_RS16015

14. 5-Nucleotidase (CMP), EC 3.1.3.5, 3.1.3.91
   CMP + H2O → Cytidine + phosphate  (cytosol)
   Genes: SA01_RS21530 or SA01_RS16250 or SA01_RS23555

15. Cytidine Deaminase, EC 3.5.4.5
   Cytidine + H2O + H+ → Ammonium + Uridine  (cytosol)
   Genes: (WP_000553527.1 or SA01_RS27125) or SA01_RS16015

16. 5-Nucleotidase (dTMP), EC 3.1.3.35, 3.1.3.5, 3.1.3.89
   dTMP + H2O → phosphate + Thymidine  (cytosol)
   Genes: SA01_RS23555 or SA01_RS21530 or SA01_RS16250

Genes: WP_000963846.1, SA01_RS11230, WP_001180680.1, WP_000553527.1, SA01_RS27125, SA01_RS16015, SA01_RS12100, SA01_RS22060, WP_000976078.1, WP_001747665.1, SA01_RS25425, WP_001281933.1, SA01_RS23555, SA01_RS16250, SA01_RS21530, SA01_RS07525, WP_000045169.1, WP_001182428.1, SA01_RS24510, WP_000477840.1, SA01_RS23240